Peptidyl-diphthamide biosynthesis in Terrapene triunguis

Class: Protein modification. Proteins placed by automatic annotation (unreviewed entries).

Member: diphthine--ammonia ligase (EC 6.3.1.14). Genes: DPH6 (A0A674IR48)
  diphthine-[translation elongation factor 2] + NH4(+) + ATP = diphthamide-[translation elongation factor 2] + AMP + diphosphate + H(+) [RHEA:19753]
Member: 2-(3-amino-3-carboxypropyl)histidine synthase (EC 2.5.1.108). Genes: DPH1 (A0A674IVB8)
  L-histidyl-[translation elongation factor 2] + S-adenosyl-L-methionine = 2-[(3S)-amino-3-carboxypropyl]-L-histidyl-[translation elongation factor 2] + S-methyl-5'-thioadenosine + H(+) [RHEA:36783]
Other members. Genes: DPH2 (A0A674K2Z4)
